Protein biosynthesis > ribosome biogenesis > small ribosomal subunit (SSU) > SSU proteome > component RPSa
Cardamine hirsuta, MapMan bin assignment (PLAZA 5.0)

Identifier: 17.1.3.1.1
Parent bin: Protein biosynthesis > ribosome biogenesis > small ribosomal subunit (SSU) > SSU proteome

Genes assigned to this bin (2):
- CARHR065280
- CARHR079020
